Organism: Mus musculus (translated from human by orthology)
Evidence: text mining, prediction, high-throughput screens or automatic expansion of pathway diagrams; not curated as such by hand

Text-mined or predicted regulation:
Transcription factors without a cited paper, each regulates transcription of [this gene product]: Tfap2c [HOCOMOCO, JASPAR, PAZAR, DoRothEA confidence C]

Target: Frey1
Identifier: Q8CF31
Protein name: Protein Frey